Cobalamin transport and metabolism - Nocardioides renjunii
KEGG pathway nrn04980
Organism: Nocardioides renjunii (Prokaryotes > Bacteria > Actinomycetota > Nocardioides)
The steps and any description are KEGG's general ones. This genome's genes are matched to them by orthology.
Only part of this genome's gene assignments is listed here.
Class: Organismal Systems > Digestive system

Interactions and regulation (reference wiring, genes placed by orthology)
- Cobamide coenzyme binds meaB.

Genes
- metH (SHK17_09855): methionine synthase [K00548; EC 2.1.1.13]
- meaB (SHK17_04945): GTPase [K07588; EC 3.6.5.-]
- meaB (SHK17_06910): GTPase [K07588; EC 3.6.5.-]
